Organism: Marinomonas mediterranea MMB-1. Proteins placed by automatic annotation (unreviewed entries).

Sub-pathway: L-glutamate 5-semialdehyde from L-glutamate
Step 1 of 2: glutamate 5-kinase (EC 2.7.2.11). Genes: proB (Marme_0292, F2JXU6)
  L-glutamate + ATP = L-glutamyl 5-phosphate + ADP [RHEA:14877]
Step 2 of 2: glutamate-5-semialdehyde dehydrogenase (EC 1.2.1.41). Genes: proA (Marme_1471, F2JXD2)
  L-glutamate 5-semialdehyde + phosphate + NADP(+) = L-glutamyl 5-phosphate + NADPH + H(+) [RHEA:19541]

Sub-pathway: L-proline from L-glutamate 5-semialdehyde
Step 1 of 1: pyrroline-5-carboxylate reductase (EC 1.5.1.2). Genes: proC (Marme_3699, F2JW21)
  L-proline + NAD(+) = (S)-1-pyrroline-5-carboxylate + NADH + 2 H(+) [RHEA:14105]
  L-proline + NADP(+) = (S)-1-pyrroline-5-carboxylate + NADPH + 2 H(+) [RHEA:14109]

Pathway: L-proline biosynthesis (amino-acid biosynthesis) in Marinomonas mediterranea MMB-1.
